DNA damage response > DNA damage sensing and signalling > DNA double-strand break response kinase (ATM)
Petunia axillaris, MapMan bin assignment (PLAZA 5.0)

Identifier: 14.1.1
Parent bin: DNA damage response > DNA damage sensing and signalling

Genes assigned to this bin (1):
- Peaxi162Scf00009g00114
